D-glucarate degradation in Velazquezella soli

Class: Carbohydrate acid metabolism. Proteins placed by automatic annotation (unreviewed entries).

Sub-pathway: 2,5-dioxopentanoate from D-glucarate
Step 2 of 2: 5-dehydro-4-deoxyglucarate dehydratase (EC 4.2.1.41). Genes: F4695_000324 (A0A7X0MRB1)
  5-dehydro-4-deoxy-D-glucarate + H(+) = 2,5-dioxopentanoate + CO2 + H2O [RHEA:24608]
